# Carbon fixation pathways in prokaryotes - Arcobacter porcinus
KEGG pathway apoc00720
Organism: Arcobacter porcinus (Prokaryotes > Bacteria > Campylobacterota > Arcobacter)
Derived from the reference map by orthology, which does not show that the pathway is active here.
Class: Metabolism > Energy metabolism

Carbon fixation is an important pathway for autotrophs living in various environments. Plants and cyanobacteria fix CO2 as organic compounds using solar energy mainly by the reductive pentose phosphate cycle (also called Calvin cycle, Calvin-Benson cycle, or Calvin-Benson-Bassham cycle). There are, at least, five additional carbon fixation pathways known to exist in autotrophic bacteria and archaea, which differ in reducing compounds, energy source, and oxygen sensitivity of enzymes. (i) The reductive citric acid cycle (Arnon-Buchanan cycle) is found in microaerophiles and anaerobes, such as green sulfur bacteria. In one complete turn of this cycle, four molecules of CO2 are fixed by the enzymes that are sensitive to oxygen, resulting in the production of one molecule of oxaloacetate, which is itself an intermediate of the cycle. (ii) The reductive acetyl-CoA pathway (Wood-Ljungdahl pathway) is found in strictly anaerobic bacteria and archaea (Proteobacteria, Planctomycetes, Spirochaetes, and Euryarchaeota), some of which are methane-forming. A bifunctional enzyme, carbon monoxide dehydrogenase/acetyl-CoA synthase, catalyzes the reactions from CO2 to CO and from CO2 to a methyl group, and then to generate acetyl-CoA. (iii) The 3-hydroxypropionate bicycle is found in some green non-sulphur bacteria of the family Chloroflexaceae. In one complete turn of this bicycle, three molecules of bicarbonate are converted into one molecule of pyruvate. In addition, this bicycle provides the secondary benefit of useful intermediates for biosynthesis: acetyl-CoA, glyoxylate, and succinyl-CoA. (iv) The hydroxypropionate-hydroxybutyrate cycle is found in aerobic Crenarchaeota, Acidianus, Metallosphaera, and Sulfolobales. Some of the intermediates and the carboxylation reactions are the same as in the 3-hydroxypropionate bicycle. One complete turn of this cycle generates two molecules of acetyl-CoA, one of which is reutilized in the the cycle and the other is removed for cell material biosynthesis. (v) The dicarboxylate-hydroxybutyrate cycle was named after its intermediates: succinate (a kind of dicarboxylate) and hydroxybutyrate. This cycle has been found only in Ignicoccus hospitals, a strictly anaerobic hyperthermophilic archaea. Recent genome study suggests that this cycle may exist in Desulfurococcales (to which Ignicoccus belongs) and Thermoproteales (a taxon close to the origin of archaea). The first half of the cycle, from acetyl-CoA to succinate-CoA, corresponds to the reductive citric acid cycle and the latter half of the cycle, from succinate-CoA to two molecules of acetyl-CoA, corresponds to the hydroxypropionate-hydroxybutyrate cycle.

Phosphate acetyltransferase-acetate kinase pathway, acetyl-CoA => acetate (module M00579, complete in this genome):
(1) Acetyl-CoA <=> Acetyl phosphate. Acetyl-CoA + Orthophosphate <=> CoA + Acetyl phosphate (R00230, EC 2.3.1.8). Catalysed by phosphate acetyltransferase: pta (APORC_0401).
(2) Acetyl phosphate <=> Acetate. ATP + Acetate <=> ADP + Acetyl phosphate (R00315, EC 2.7.2.1). Catalysed by acetate kinase: ackA1 (APORC_0400), ackA2 (APORC_0402).

Reductive citrate cycle (Arnon-Buchanan cycle) (module M00173, partly present):
(1) Acetyl-CoA => Pyruvate. 2 Reduced ferredoxin + Acetyl-CoA + CO2 + 2 H+ <=> 2 Oxidized ferredoxin + Pyruvate + CoA (R01196, EC 1.2.7.11). Catalysed by 2-oxoglutarate/2-oxoacid ferredoxin oxidoreductase subunit alpha: oorA (APORC_0876); 2-oxoglutarate/2-oxoacid ferredoxin oxidoreductase subunit beta: oorB (APORC_0875).
(2) Pyruvate => Phosphoenolpyruvate. Reaction R00199 or R00206. No gene is listed for this step.
(3) Phosphoenolpyruvate => Oxaloacetate. Reaction R00345. No gene is listed for this step.
  Alternative to steps 2-3: Pyruvate => Oxaloacetate. ATP + Pyruvate + HCO3- <=> ADP + Orthophosphate + Oxaloacetate (R00344, EC 6.4.1.1). Catalysed by pyruvate carboxylase subunit A: pycA (APORC_0520); pyruvate carboxylase subunit B: APORC_1042.
(4) Oxaloacetate => (S)-Malate. (S)-Malate + NAD+ <=> Oxaloacetate + NADH + H+ (R00342, EC 1.1.1.37). Catalysed by malate dehydrogenase: mdh (APORC_0866).
(5) (S)-Malate <=> Fumarate. (S)-Malate <=> Fumarate + H2O (R01082, EC 4.2.1.2). Catalysed by fumarate hydratase, class I: fumA (APORC_0470).
(6) Fumarate <=> Succinate. Quinone + Succinate <=> Hydroquinone + Fumarate (R02164, EC 1.3.5.1). Catalysed by succinate dehydrogenase flavoprotein subunit: frdA (APORC_1809); succinate dehydrogenase iron-sulfur subunit: frdB (APORC_1808); succinate dehydrogenase subunit C: frdC (APORC_1810).
(7) Succinate => Succinyl-CoA. Reaction R00405. No gene is listed for this step.
(8) Succinyl-CoA => 2-Oxoglutarate. 2 Reduced ferredoxin + Succinyl-CoA + CO2 + 2 H+ <=> 2 Oxidized ferredoxin + 2-Oxoglutarate + CoA (R01197, EC 1.2.7.11, 1.2.7.3). Catalysed by 2-oxoglutarate/2-oxoacid ferredoxin oxidoreductase subunit alpha: oorA; 2-oxoglutarate/2-oxoacid ferredoxin oxidoreductase subunit beta: oorB; 2-oxoglutarate ferredoxin oxidoreductase subunit delta: oorD (APORC_0877); 2-oxoglutarate ferredoxin oxidoreductase subunit gamma: oorC (APORC_0874).
(9) 2-Oxoglutarate => Isocitrate. Isocitrate + NADP+ <=> 2-Oxoglutarate + CO2 + NADPH + H+ (R00267, EC 1.1.1.42). Catalysed by isocitrate dehydrogenase: icd (APORC_0867).
(10) Isocitrate => cis-Aconitate. Isocitrate <=> cis-Aconitate + H2O (R01900, EC 4.2.1.3). Catalysed by aconitate hydratase 2 / 2-methylisocitrate dehydratase: acnB (APORC_0900).
(11) cis-Aconitate => Citrate. Citrate <=> cis-Aconitate + H2O (R01325, EC 4.2.1.3). Catalysed by aconitate hydratase 2 / 2-methylisocitrate dehydratase: acnB.
(12) Citrate => (3S)-Citryl-CoA. Reaction R01322. No gene is listed for this step.
(13) (3S)-Citryl-CoA => Oxaloacetate + Acetyl-CoA. Reaction R00354. No gene is listed for this step.

Further reactions:
  Acetyl-CoA => Malonyl-CoA. ATP + Acetyl-CoA + HCO3- <=> ADP + Orthophosphate + Malonyl-CoA (R00742, EC 6.4.1.2). Catalysed by acetyl-CoA carboxylase, biotin carboxylase subunit: accC (APORC_0028); acetyl-CoA carboxylase carboxyl transferase subunit alpha: accA (APORC_0300); acetyl-CoA carboxylase carboxyl transferase subunit beta: accD (APORC_0443); acetyl-CoA carboxylase biotin carboxyl carrier protein: accB (APORC_0027).
  L-erythro-3-Methylmalyl-CoA => 2-Methylfumaryl-CoA. L-erythro-3-Methylmalyl-CoA <=> 2-Methylfumaryl-CoA + H2O (R05076, EC 4.2.1.148). Catalysed by 2-methylfumaryl-CoA hydratase: APORC_0472.
  10-Formyltetrahydrofolate => 5,10-Methenyltetrahydrofolate. 5,10-Methenyltetrahydrofolate + H2O <=> 10-Formyltetrahydrofolate + H+ (R01655, EC 3.5.4.9). Catalysed by methylenetetrahydrofolate dehydrogenase (NADP+) / methenyltetrahydrofolate cyclohydrolase: folD (APORC_0744).
  5,10-Methenyltetrahydrofolate => 5,10-Methylenetetrahydrofolate. 5,10-Methylenetetrahydrofolate + NADP+ <=> 5,10-Methenyltetrahydrofolate + NADPH (R01220, EC 1.5.1.5). Catalysed by methylenetetrahydrofolate dehydrogenase (NADP+) / methenyltetrahydrofolate cyclohydrolase: folD.
  Acetate => Acetyl-CoA. ATP + Acetate + CoA <=> AMP + Diphosphate + Acetyl-CoA (R00235, EC 6.2.1.1). Catalysed by acetyl-CoA synthetase: APORC_0473.

Compounds on the reference map, across all species:
CO2; Pyruvate; Acetyl-CoA; 2-Oxoglutarate; Acetate; Oxaloacetate; Succinate; Glyoxylate; Formate; Phosphoenolpyruvate; Malonyl-CoA; Succinyl-CoA; Propanoyl-CoA; Tetrahydrofolate; Fumarate; 5,10-Methylenetetrahydrofolate; (S)-Malate; Citrate; 3-Oxopropanoate; Acetyl phosphate; Succinate semialdehyde; 10-Formyltetrahydrofolate; CO; HCO3-; Isocitrate; Acetoacetyl-CoA; cis-Aconitate; 5-Methyltetrahydrofolate; 5,10-Methenyltetrahydrofolate; (3S)-Citryl-CoA; (S)-Methylmalonyl-CoA; Crotonoyl-CoA; Propenoyl-CoA; 4-Hydroxybutanoic acid; (3S)-Citramalyl-CoA; 3-Hydroxypropanoate; (S)-3-Hydroxybutanoyl-CoA; (R)-Methylmalonyl-CoA; L-Malyl-CoA; 3-Hydroxypropionyl-CoA; L-erythro-3-Methylmalyl-CoA; 2-Methylfumaryl-CoA; 4-Hydroxybutyryl-CoA; 3-Methylfumaryl-CoA

Modules complete in this genome:
  Phosphate acetyltransferase-acetate kinase pathway, acetyl-CoA => acetate (M00579)

Related pathways:
  Carbon fixation by Calvin cycle
